Propanoate degradation in Acetobacter oryzoeni

Class: Organic acid metabolism. Proteins placed by automatic annotation (unreviewed entries).

Member: methylisocitrate lyase (EC 4.1.3.30). Genes: prpB (EOV40_001820, A0A5B9GII8)
  (2S,3R)-3-hydroxybutane-1,2,3-tricarboxylate = pyruvate + succinate [RHEA:16809]
